Protein biosynthesis > ribosome biogenesis > large ribosomal subunit (LSU) > LSU processome
Triticum aestivum, MapMan bin assignment (PLAZA 5.0)

Identifier: 17.1.2.2
Parent bin: Protein biosynthesis > ribosome biogenesis > large ribosomal subunit (LSU)
Child terms with annotated genes: Protein biosynthesis > ribosome biogenesis > large ribosomal subunit (LSU) > LSU processome > pre-60S ribosomal subunit nuclear assembly (67); Protein biosynthesis > ribosome biogenesis > large ribosomal subunit (LSU) > LSU processome > pre-60S ribosomal subunit nuclear export (34); Protein biosynthesis > ribosome biogenesis > large ribosomal subunit (LSU) > LSU processome > 60S ribosomal subunit cytoplasmic maturation (31)

Protein biosynthesis > ribosome biogenesis > large ribosomal subunit (LSU) > LSU processome > pre-60S ribosomal subunit nuclear assembly (67):
LOC123051498, LOC123111959, LOC123087878, LOC123135399, LOC123044296, TraesCS7A03G0377300, LOC123129787, LOC123150023, LOC123088102, TraesCS4D03G0716700, LOC123131602, LOC123142957, LOC123043620, LOC123107573, LOC123166846, LOC123044299, LOC123188531, LOC123122608, LOC123053093, LOC123180189, LOC123102097, LOC123190882, LOC123052172, LOC123187418, LOC123117083,
LOC123090784, TraesCS7D03G0361800, LOC123049045, LOC123188037, LOC123183425, LOC123111285, LOC123180399, LOC123087180, LOC123148102, LOC123150001, LOC123110674, LOC123085977, LOC123123065, LOC123044729, LOC123095791, LOC123188035, LOC123105272, LOC123071068, LOC123052587, TraesCS5A03G0812000, LOC123105484, LOC123132018, TraesCS5B03G0841500, LOC123188799, LOC123119279,
LOC123144247, LOC123104805, LOC123113088, LOC123181787, LOC123121526, LOC123132643, LOC123097511, LOC123093454, LOC123103742, LOC123159741, LOC123095678, LOC123136005, LOC123158655, LOC123166624, LOC123166236, LOC123123267, LOC123092014

Protein biosynthesis > ribosome biogenesis > large ribosomal subunit (LSU) > LSU processome > pre-60S ribosomal subunit nuclear export (34):
LOC123044699, LOC123046841, LOC123050134, LOC123052708, LOC123059443, LOC123066765, LOC123066767, LOC123087151, LOC123090810, LOC123095818, LOC123102029, LOC123102642, LOC123103215, LOC123110144, LOC123110830, LOC123111418, LOC123119164, LOC123119599, LOC123119830, LOC123120506, LOC123122306, LOC123125780, LOC123127603, LOC123129037, LOC123137338,
LOC123144705, LOC123180955, LOC123181158, LOC123181456, LOC123181724, TraesCS2A03G1075600, TraesCS2B03G1205100, TraesCS3D03G1111700, TraesCS4A03G0917800

Protein biosynthesis > ribosome biogenesis > large ribosomal subunit (LSU) > LSU processome > 60S ribosomal subunit cytoplasmic maturation (31):
- LOC123187542 (ribosome biogenesis protein NSA2 homolog)
- LOC123054319 (ribosome maturation protein SBDS)
- LOC123093535 (G-patch domain-containing protein 1)
- LOC123148792 (cytoplasmic 60S subunit biogenesis factor REI1 homolog 1)
- TraesCS1A03G0116400
- LOC123104882 (elongation factor-like GTPase 1)
- LOC123159188 (cytoplasmic 60S subunit biogenesis factor REI1 homolog 1)
- LOC123122691 (elongation factor-like GTPase 1)
- LOC123051914 (eukaryotic translation initiation factor 6-2)
- LOC123122713 (GTPase LSG1-2)
- LOC123190206 (ribosome maturation protein SBDS)
- LOC123104899 (GTPase LSG1-2)
- LOC123113190 (GTPase LSG1-2)
- LOC123051607 (ribosome biogenesis protein NSA2 homolog)
- LOC123105779 (G-patch domain-containing protein 1)
- LOC123145347 (26S rRNA (cytosine-C(5))-methyltransferase NOP2B)
- LOC123102096 (GTPase LSG1-1-like)
- LOC123164175 (elongation factor-like GTPase 1)
- LOC123098807 (G-patch domain-containing protein 1)
- LOC123046471 (ribosome maturation protein SBDS)
- LOC123165905 (cytoplasmic 60S subunit biogenesis factor REI1 homolog 1)
- LOC123119278 (GTPase LSG1-1)
- LOC123113170 (elongation factor-like GTPase 1)
- LOC123110227 (GTPase LSG1-1)
- EIF6
- LOC123043745 (ribosome biogenesis protein NSA2 homolog)
- LOC123187796 (eukaryotic translation initiation factor 6-2)
- LOC123044037 (eukaryotic translation initiation factor 6-2)
- LOC123086290 (elongation factor-like GTPase 1)
- LOC123128246 (26S rRNA (cytosine-C(5))-methyltransferase NOP2B)
- LOC123138078 (26S rRNA (cytosine-C(5))-methyltransferase NOP2B)
